Nicotinate and nicotinamide metabolism in Sutterella megalosphaeroides
Subsystem of 2259134.3 (emmamglass/PATHGENN), a genome-scale metabolic model of Sutterella megalosphaeroides. It holds 11 reactions and 13 genes.
The model file names no subsystems; reactions are grouped by the subsystem or pathway that their identifiers have in BiGG, VMH, KEGG or MetaCyc, so a group may be only a fragment of its pathway.
The model names genes by KEGG entries, such as sutt:SUTMEG_18400. These are probably homologs, not this organism's own genes.

reaction | equation | compartment | EC | gene rule | PMID
rxn30860_c: Nicotinamide ribonucleotide phosphohydrolase | Nicotinamide ribonucleotide + H2O ⇌ N-Ribosylnicotinamide + Phosphate | cytosol | 3.1.3.5 | sutt:SUTMEG_18400 or sutt:SUTMEG_01990 or sutt:SUTMEG_19630 | -
rxn01646_c: N-Ribosylnicotinamide:orthophosphate ribosyltransferase | Phosphate + N-Ribosylnicotinamide ⇌ Nicotinamide + H+ + Ribose 1-phosphate | cytosol | 2.4.2.1 | ols:Olsu_1422 | -
rxn01647_c: Nicotinate D-ribonucleoside:orthophosphate ribosyltransferase | Nicotinate D-ribonucleoside + Phosphate ⇌ H+ + Niacin + Ribose 1-phosphate | cytosol | 2.4.2.1 | ols:Olsu_1422 | -
rxn31946_c: Nicotinate Phosphoribosyltransferase | PPi + Nicotinate ribonucleotide ⇌ Niacin + PRPP | cytosol | 2.4.2.11 | sutt:SUTMEG_18820 or aaxa:NCTC10138_01451 | -
rxn15165_c: N-ribosylnicotinamide ribohydrolase | H2O + N-Ribosylnicotinamide → beta-D-Ribofuranose + H+ + Nicotinamide | cytosol | 3.2.2.-, 3.2.2.1 | sutt:SUTMEG_09430 | -
rxn38696_c: Rxnbwi-19.X | ATP + NAD ⇌ NADP + ADP + H+ | cytosol | 2.7.1.23 | sutt:SUTMEG_04870 | -
rxn35311_c: Atp:Nicotinamide-Nucleotide Adenylyltransferase, Nucleus | ATP + Nicotinamide ribonucleotide ⇌ NAD + PPi | cytosol | 2.7.7.1, 2.7.7.18 | sutt:SUTMEG_20790 or gdj:Gdia_1083 | -
rxn01669_c: Nicotinamide-D-ribonucleotide amidohydrolase | H2O + Nicotinamide ribonucleotide ⇌ NH3 + Nicotinate ribonucleotide | cytosol | 3.5.1.42 | sutt:SUTMEG_03760 | -
rxn02400_c: Nicotinate D-ribonucleotide phosphohydrolase | Nicotinate ribonucleotide + H2O → Nicotinate D-ribonucleoside + Phosphate | cytosol | 3.1.3.5 | sutt:SUTMEG_18400 or sutt:SUTMEG_01990 or sutt:SUTMEG_19630 | -
rxn35310_c: Atp:Nicotinamide-Nucleotide Adenylyltransferase, Nucleus | ATP + Nicotinate ribonucleotide → PPi + Deamido-NAD | cytosol | 2.7.7.1, 2.7.7.18 | sutt:SUTMEG_20790 or gdj:Gdia_1083 | -
rxn33083_c: Nad(+) Synthase (Glutamine-Hydrolysing) | Deamido-NAD + H2O + ATP + L-Glutamine → NAD + PPi + AMP + L-Glutamate + 2 H+ | cytosol | 6.3.5.1 | sutt:SUTMEG_20270 or lhk:LHK_01269 | -